Regulon: Tp57577_TGAC_v2_gene4811 targets
Species: Trifolium pratense
Database: PlantRegMap
Method: promoter motif matches that lie in conserved elements or pass the FunTFBS conservation filter

Targets with a functional binding site (FunTFBS) (159):
Tp57577_TGAC_v2_gene28177, Tp57577_TGAC_v2_gene4143, Tp57577_TGAC_v2_gene19980, Tp57577_TGAC_v2_gene8581, Tp57577_TGAC_v2_gene4045, Tp57577_TGAC_v2_gene37517, Tp57577_TGAC_v2_gene2638, Tp57577_TGAC_v2_gene12935, Tp57577_TGAC_v2_gene22896, Tp57577_TGAC_v2_gene35173, Tp57577_TGAC_v2_gene30257, Tp57577_TGAC_v2_gene10177, Tp57577_TGAC_v2_gene21443, Tp57577_TGAC_v2_gene25791, Tp57577_TGAC_v2_gene9521, Tp57577_TGAC_v2_gene11840, Tp57577_TGAC_v2_gene28851, Tp57577_TGAC_v2_gene39232, Tp57577_TGAC_v2_gene4071, Tp57577_TGAC_v2_gene21580, Tp57577_TGAC_v2_gene15829, Tp57577_TGAC_v2_gene3089, Tp57577_TGAC_v2_gene681, Tp57577_TGAC_v2_gene23784, Tp57577_TGAC_v2_gene25578,
Tp57577_TGAC_v2_gene34666, Tp57577_TGAC_v2_gene8618, Tp57577_TGAC_v2_gene3518, Tp57577_TGAC_v2_gene23668, Tp57577_TGAC_v2_gene24510, Tp57577_TGAC_v2_gene37839, Tp57577_TGAC_v2_gene1087, Tp57577_TGAC_v2_gene11533, Tp57577_TGAC_v2_gene37816, Tp57577_TGAC_v2_gene39181, Tp57577_TGAC_v2_gene34240, Tp57577_TGAC_v2_gene37898, Tp57577_TGAC_v2_gene5223, Tp57577_TGAC_v2_gene9447, Tp57577_TGAC_v2_gene12814, Tp57577_TGAC_v2_gene23213, Tp57577_TGAC_v2_gene17670, Tp57577_TGAC_v2_gene2497, Tp57577_TGAC_v2_gene2722, Tp57577_TGAC_v2_gene32703, Tp57577_TGAC_v2_gene31629, Tp57577_TGAC_v2_gene7857, Tp57577_TGAC_v2_gene36842, Tp57577_TGAC_v2_gene10016, Tp57577_TGAC_v2_gene12957,
Tp57577_TGAC_v2_gene19743, Tp57577_TGAC_v2_gene2428, Tp57577_TGAC_v2_gene20024, Tp57577_TGAC_v2_gene6335, Tp57577_TGAC_v2_gene11301, Tp57577_TGAC_v2_gene16307, Tp57577_TGAC_v2_gene16870, Tp57577_TGAC_v2_gene6061, Tp57577_TGAC_v2_gene34983, Tp57577_TGAC_v2_gene31180, Tp57577_TGAC_v2_gene6664, Tp57577_TGAC_v2_gene34336, Tp57577_TGAC_v2_gene16767, Tp57577_TGAC_v2_gene694, Tp57577_TGAC_v2_gene12556, Tp57577_TGAC_v2_gene12276, Tp57577_TGAC_v2_gene15277, Tp57577_TGAC_v2_gene34241, Tp57577_TGAC_v2_gene25421, Tp57577_TGAC_v2_gene17528, Tp57577_TGAC_v2_gene10344, Tp57577_TGAC_v2_gene12058, Tp57577_TGAC_v2_gene4860, Tp57577_TGAC_v2_gene31601, Tp57577_TGAC_v2_gene39111,
Tp57577_TGAC_v2_gene1849, Tp57577_TGAC_v2_gene8005, Tp57577_TGAC_v2_gene1878, Tp57577_TGAC_v2_gene32769, Tp57577_TGAC_v2_gene8498, Tp57577_TGAC_v2_gene8038, Tp57577_TGAC_v2_gene9710, Tp57577_TGAC_v2_gene24518, Tp57577_TGAC_v2_gene33694, Tp57577_TGAC_v2_gene3573, Tp57577_TGAC_v2_gene13101, Tp57577_TGAC_v2_gene15102, Tp57577_TGAC_v2_gene17879, Tp57577_TGAC_v2_gene39263, Tp57577_TGAC_v2_gene29184, Tp57577_TGAC_v2_gene25560, Tp57577_TGAC_v2_gene38904, Tp57577_TGAC_v2_gene3061, Tp57577_TGAC_v2_gene15066, Tp57577_TGAC_v2_gene34188, Tp57577_TGAC_v2_gene18099, Tp57577_TGAC_v2_gene24460, Tp57577_TGAC_v2_gene19296, Tp57577_TGAC_v2_gene9210, Tp57577_TGAC_v2_gene36361,
Tp57577_TGAC_v2_gene18270, Tp57577_TGAC_v2_gene23418, Tp57577_TGAC_v2_gene31258, Tp57577_TGAC_v2_gene710, Tp57577_TGAC_v2_gene4618, Tp57577_TGAC_v2_gene39193, Tp57577_TGAC_v2_gene23357, Tp57577_TGAC_v2_gene21422, Tp57577_TGAC_v2_gene12293, Tp57577_TGAC_v2_gene26763, Tp57577_TGAC_v2_gene6235, Tp57577_TGAC_v2_gene6316, Tp57577_TGAC_v2_gene11545, Tp57577_TGAC_v2_gene8165, Tp57577_TGAC_v2_gene15765, Tp57577_TGAC_v2_gene3255, Tp57577_TGAC_v2_gene21416, Tp57577_TGAC_v2_gene17305, Tp57577_TGAC_v2_gene14981, Tp57577_TGAC_v2_gene17098, Tp57577_TGAC_v2_gene2284, Tp57577_TGAC_v2_gene1299, Tp57577_TGAC_v2_gene26900, Tp57577_TGAC_v2_gene34714, Tp57577_TGAC_v2_gene39688,
Tp57577_TGAC_v2_gene11237, Tp57577_TGAC_v2_gene22800, Tp57577_TGAC_v2_gene6310, Tp57577_TGAC_v2_gene38084, Tp57577_TGAC_v2_gene19768, Tp57577_TGAC_v2_gene32122, Tp57577_TGAC_v2_gene21288, Tp57577_TGAC_v2_gene10427, Tp57577_TGAC_v2_gene28194, Tp57577_TGAC_v2_gene12030, Tp57577_TGAC_v2_gene25669, Tp57577_TGAC_v2_gene18000, Tp57577_TGAC_v2_gene37542, Tp57577_TGAC_v2_gene23202, Tp57577_TGAC_v2_gene28645, Tp57577_TGAC_v2_gene12871, Tp57577_TGAC_v2_gene10249, Tp57577_TGAC_v2_gene14028, Tp57577_TGAC_v2_gene2631, Tp57577_TGAC_v2_gene25727, Tp57577_TGAC_v2_gene20124, Tp57577_TGAC_v2_gene12707, Tp57577_TGAC_v2_gene34976, Tp57577_TGAC_v2_gene9894, Tp57577_TGAC_v2_gene15496,
Tp57577_TGAC_v2_gene3608, Tp57577_TGAC_v2_gene1391, Tp57577_TGAC_v2_gene22708, Tp57577_TGAC_v2_gene19834, Tp57577_TGAC_v2_gene1575, Tp57577_TGAC_v2_gene17862, Tp57577_TGAC_v2_gene3807, Tp57577_TGAC_v2_gene24539, Tp57577_TGAC_v2_gene33255

Targets with a motif in a conserved element (187):
Tp57577_TGAC_v2_gene28708, Tp57577_TGAC_v2_gene9809, Tp57577_TGAC_v2_gene15376, Tp57577_TGAC_v2_gene3720, Tp57577_TGAC_v2_gene12502, Tp57577_TGAC_v2_gene1708, Tp57577_TGAC_v2_gene25135, Tp57577_TGAC_v2_gene8990, Tp57577_TGAC_v2_gene4758, Tp57577_TGAC_v2_gene19782, Tp57577_TGAC_v2_gene2964, Tp57577_TGAC_v2_gene24488, Tp57577_TGAC_v2_gene22912, Tp57577_TGAC_v2_gene16631, Tp57577_TGAC_v2_gene27927, Tp57577_TGAC_v2_gene27751, Tp57577_TGAC_v2_gene39196, Tp57577_TGAC_v2_gene31692, Tp57577_TGAC_v2_gene25097, Tp57577_TGAC_v2_gene3569, Tp57577_TGAC_v2_gene38206, Tp57577_TGAC_v2_gene1666, Tp57577_TGAC_v2_gene31710, Tp57577_TGAC_v2_gene18061, Tp57577_TGAC_v2_gene12114,
Tp57577_TGAC_v2_gene4063, Tp57577_TGAC_v2_gene17996, Tp57577_TGAC_v2_gene12738, Tp57577_TGAC_v2_gene12437, Tp57577_TGAC_v2_gene20155, Tp57577_TGAC_v2_gene33876, Tp57577_TGAC_v2_gene29340, Tp57577_TGAC_v2_gene2994, Tp57577_TGAC_v2_gene23865, Tp57577_TGAC_v2_gene32184, Tp57577_TGAC_v2_gene19247, Tp57577_TGAC_v2_gene4844, Tp57577_TGAC_v2_gene6693, Tp57577_TGAC_v2_gene15871, Tp57577_TGAC_v2_gene25437, Tp57577_TGAC_v2_gene38109, Tp57577_TGAC_v2_gene34359, Tp57577_TGAC_v2_gene30892, Tp57577_TGAC_v2_gene23137, Tp57577_TGAC_v2_gene32182, Tp57577_TGAC_v2_gene21096, Tp57577_TGAC_v2_gene15369, Tp57577_TGAC_v2_gene27376, Tp57577_TGAC_v2_gene12367, Tp57577_TGAC_v2_gene3448,
Tp57577_TGAC_v2_gene19527, Tp57577_TGAC_v2_gene12940, Tp57577_TGAC_v2_gene13712, Tp57577_TGAC_v2_gene9093, Tp57577_TGAC_v2_gene37050, Tp57577_TGAC_v2_gene20958, Tp57577_TGAC_v2_gene15861, Tp57577_TGAC_v2_gene2897, Tp57577_TGAC_v2_gene9335, Tp57577_TGAC_v2_gene14273, Tp57577_TGAC_v2_gene36793, Tp57577_TGAC_v2_gene10084, Tp57577_TGAC_v2_gene37561, Tp57577_TGAC_v2_gene17997, Tp57577_TGAC_v2_gene23197, Tp57577_TGAC_v2_gene26649, Tp57577_TGAC_v2_gene18798, Tp57577_TGAC_v2_gene19546, Tp57577_TGAC_v2_gene2542, Tp57577_TGAC_v2_gene14732, Tp57577_TGAC_v2_gene36517, Tp57577_TGAC_v2_gene2937, Tp57577_TGAC_v2_gene10089, Tp57577_TGAC_v2_gene26928, Tp57577_TGAC_v2_gene14530,
Tp57577_TGAC_v2_gene28290, Tp57577_TGAC_v2_gene25392, Tp57577_TGAC_v2_gene15488, Tp57577_TGAC_v2_gene31235, Tp57577_TGAC_v2_gene10210, Tp57577_TGAC_v2_gene3765, Tp57577_TGAC_v2_gene1530, Tp57577_TGAC_v2_gene28969, Tp57577_TGAC_v2_gene28589, Tp57577_TGAC_v2_gene3555, Tp57577_TGAC_v2_gene4042, Tp57577_TGAC_v2_gene23671, Tp57577_TGAC_v2_gene21897, Tp57577_TGAC_v2_gene37965, Tp57577_TGAC_v2_gene2174, Tp57577_TGAC_v2_gene12109, Tp57577_TGAC_v2_gene34731, Tp57577_TGAC_v2_gene37755, Tp57577_TGAC_v2_gene3405, Tp57577_TGAC_v2_gene37888, Tp57577_TGAC_v2_gene5586, Tp57577_TGAC_v2_gene25625, Tp57577_TGAC_v2_gene32090, Tp57577_TGAC_v2_gene5071, Tp57577_TGAC_v2_gene26920,
Tp57577_TGAC_v2_gene32462, Tp57577_TGAC_v2_gene25327, Tp57577_TGAC_v2_gene31672, Tp57577_TGAC_v2_gene35733, Tp57577_TGAC_v2_gene8698, Tp57577_TGAC_v2_gene21759, Tp57577_TGAC_v2_gene38418, Tp57577_TGAC_v2_gene5265, Tp57577_TGAC_v2_gene33655, Tp57577_TGAC_v2_gene28202, Tp57577_TGAC_v2_gene36175, Tp57577_TGAC_v2_gene30208, Tp57577_TGAC_v2_gene23885, Tp57577_TGAC_v2_gene16928, Tp57577_TGAC_v2_gene14439, Tp57577_TGAC_v2_gene27506, Tp57577_TGAC_v2_gene6641, Tp57577_TGAC_v2_gene18265, Tp57577_TGAC_v2_gene26209, Tp57577_TGAC_v2_gene37646, Tp57577_TGAC_v2_gene10656, Tp57577_TGAC_v2_gene10203, Tp57577_TGAC_v2_gene15629, Tp57577_TGAC_v2_gene3375, Tp57577_TGAC_v2_gene15174,
Tp57577_TGAC_v2_gene39217, Tp57577_TGAC_v2_gene5347, Tp57577_TGAC_v2_gene20744, Tp57577_TGAC_v2_gene17937, Tp57577_TGAC_v2_gene35287, Tp57577_TGAC_v2_gene10748, Tp57577_TGAC_v2_gene32904, Tp57577_TGAC_v2_gene11350, Tp57577_TGAC_v2_gene18721, Tp57577_TGAC_v2_gene15900, Tp57577_TGAC_v2_gene16843, Tp57577_TGAC_v2_gene20030, Tp57577_TGAC_v2_gene14370, Tp57577_TGAC_v2_gene8276, Tp57577_TGAC_v2_gene3268, Tp57577_TGAC_v2_gene4078, Tp57577_TGAC_v2_gene24797, Tp57577_TGAC_v2_gene13482, Tp57577_TGAC_v2_gene24138, Tp57577_TGAC_v2_gene18865, Tp57577_TGAC_v2_gene12928, Tp57577_TGAC_v2_gene14424, Tp57577_TGAC_v2_gene2128, Tp57577_TGAC_v2_gene23748, Tp57577_TGAC_v2_gene23744,
Tp57577_TGAC_v2_gene25332, Tp57577_TGAC_v2_gene12517, Tp57577_TGAC_v2_gene10575, Tp57577_TGAC_v2_gene38241, Tp57577_TGAC_v2_gene13626, Tp57577_TGAC_v2_gene12969, Tp57577_TGAC_v2_gene3285, Tp57577_TGAC_v2_gene32215, Tp57577_TGAC_v2_gene37595, Tp57577_TGAC_v2_gene27064, Tp57577_TGAC_v2_gene16353, Tp57577_TGAC_v2_gene7753, Tp57577_TGAC_v2_gene26197, Tp57577_TGAC_v2_gene10516, Tp57577_TGAC_v2_gene3343, Tp57577_TGAC_v2_gene14195, Tp57577_TGAC_v2_gene24921, Tp57577_TGAC_v2_gene28766, Tp57577_TGAC_v2_gene29761, Tp57577_TGAC_v2_gene37055, Tp57577_TGAC_v2_gene34892, Tp57577_TGAC_v2_gene1448, Tp57577_TGAC_v2_gene13595, Tp57577_TGAC_v2_gene2234, Tp57577_TGAC_v2_gene37393,
Tp57577_TGAC_v2_gene9577, Tp57577_TGAC_v2_gene16521, Tp57577_TGAC_v2_gene32709, Tp57577_TGAC_v2_gene5295, Tp57577_TGAC_v2_gene24224, Tp57577_TGAC_v2_gene2655, Tp57577_TGAC_v2_gene1419, Tp57577_TGAC_v2_gene11969, Tp57577_TGAC_v2_gene21652, Tp57577_TGAC_v2_gene37781, Tp57577_TGAC_v2_gene32791, Tp57577_TGAC_v2_gene38702
